Organism: Fodinibius halophilus. Proteins placed by automatic annotation (unreviewed entries).

Sub-pathway: 2-amino-4-hydroxy-6-hydroxymethyl-7,8-dihydropteridine diphosphate from 7,8-dihydroneopterin triphosphate
Step 3 of 4: dihydroneopterin aldolase (EC 4.1.2.25). Genes: folB (G3569_11545, A0A6M1TFU0)
  7,8-dihydroneopterin = 6-hydroxymethyl-7,8-dihydropterin + glycolaldehyde [RHEA:10540]

Sub-pathway: 5,6,7,8-tetrahydrofolate from 7,8-dihydrofolate
Step 1 of 1: dihydrofolate reductase (EC 1.5.1.3). Genes: G3569_00865 (A0A6M1STL1)
  (6S)-5,6,7,8-tetrahydrofolate + NADP(+) = 7,8-dihydrofolate + NADPH + H(+) [RHEA:15009]

Not placed at a step:
Other members. Genes: folK (G3569_11540, A0A6M1TAC8)

Pathway: tetrahydrofolate biosynthesis (cofactor biosynthesis) in Fodinibius halophilus.
